Familial hyperlipidemia type 1
Organism: Bos taurus. WikiPathways WP5108.
This pathway was inferred from Homo sapiens pathway WP5108.gpml (WP5108_r141687) with a 86.0% conversion rate.
Classified as: familial hyperlipidemia; familial apolipoprotein C-II deficiency; hepatocyte; familial GPIHBP1 deficiency; familial lipoprotein lipase deficiency; familial chylomicronemia due to inhibition of lipoprotein lipase activity; familial chylomicronemia syndrome; familial lipase maturation factor 1 deficiency; disease pathway

Familial hyperlipidemias are classified according to the Fredrickson classification. Type 1 of this classification is linked to a decrease of LPL, either through mutations on the gene itself or because of other factors. LPL hydrolyzed triglycerides in chylomicrons and in very low-density lipoproteins. Type 1 familial hyperlipidemia shows an increase of chylomicrons. LPL normally hydrolizes these chylomicrons into chylomicron remnants. However, mutations in LPL have been shown to be the cause of the first form of type 1 hyperlipidemia. In tissue, LMF1 causes proper folding and assembly of LPL, which is stabalized by Sel1L. LPL is then transported to the endothelial cell surface of the capillary lumen, where it binds to GPIHBP1. APOC2 is essential for LPL activation, which is stabalized by APOA5. Studies have found another form of LPL activity, but with an increased amount of LPL inhibitors. These inhibitors are ANGPTL3,4 and 8. Which of these are inhibiting LPL depends on the tissue the LPL is in.

Steps of the pathway (the order is not curated; it follows the arrows of the diagram):
1. LMF1 leads to Familial lipase maturation factor 1 deficiency (PMID 20301485)
2. LMF1 stimulates LPL (catalysed by SEL1L; PMID 29100061)
3. LPL leads to Familial lipoprotein lipase deficiency (PMID 20301485)
4. LPL modifies GPIHBP1 (PMID 29100061)
5. GPIHBP1 leads to Familial GPIHBP1 deficiency (PMID 20301485)
6. GPIHBP1 leads to LPL:GPIHBP1 complex (PMID 29100061)
7. Familial hyperlipidemia leads to Type I
8. Type I leads to Familial lipase maturation factor 1 deficiency
9. Type I leads to Familial lipoprotein lipase deficiency
10. Type I leads to Familial GPIHBP1 deficiency
11. Type I leads to Familial apolipoprotein C-II deficiency
12. Type I leads to Familial chylomicronemia due to inhibition of lipoprotein lipase activity
13. APOC2 leads to Familial apolipoprotein C-II deficiency (PMID 20301485)
14. Chylomicron is converted to Chylomicron remnant + HDL (catalysed by LPL:GPIHBP1 complex (itself stimulated by APOC2 (itself catalysed by APOA5); inhibited by (ANGPTL8, ANGPTL4, ANGPTL3)); PMID 32198194)
15. Chylomicron remnant leads to LRP1 (dashed line; Transport; PMID 32198194)
16. Chylomicron remnant leads to LDLR (dashed line; Transport; PMID 32198194)
17. LRP1 leads to (Cholesterol, Triglyceride, Phospholipid) (dashed line; Transport; PMID 22461740)
18. LDLR leads to (Cholesterol, Triglyceride, Phospholipid) (dashed line; Transport; PMID 22461740, 32198194)
19. (ANGPTL8, ANGPTL4, ANGPTL3) leads to Familial chylomicronemia due to inhibition of lipoprotein lipase activity (PMID 29100061, 25470695)
20. Cholesterol is converted to HDL (catalysed by LCAT; PMID 28766509)
21. HDL is converted to VLDL (catalysed by CETP; PMID 26247089, 23055695, 24426196)
22. HDL is converted to IDL (catalysed by CETP; PMID 26247089, 23055695, 24426196)
23. VLDL is converted to IDL (catalysed by LPL; PMID 26247089, 29100061)
24. VLDL is converted to HDL (catalysed by CETP; PMID 26247089, 23055695, 24426196)
25. IDL leads to LRP1 (dashed line; Transport; PMID 31676439)
26. IDL is converted to LDL (catalysed by LIPC; PMID 26247089, 24426196)
27. IDL is converted to HDL (catalysed by CETP; PMID 26247089, 23055695, 24426196)
28. LDL leads to LDLR (dashed line; Transport; PMID 31676439, 22461740)
29. Lipoprotein is converted to HDL (catalysed by APOA2:APOA4:APOA1:PLTP complex; PMID 30249788, 30333156, 28766509, 32120838, 31462513)

Gene products (17): ANGPTL8, ANGPTL4, APOA2, LRP1, APOA4, LIPC, APOA1, LCAT, LDLR, PLTP, GPIHBP1, LPL, ANGPTL3, APOC2, APOA5, SEL1L, LMF1

Small molecules: Chylomicron (Wikidata Q423126), Chylomicron remnant (Wikidata Q14890553), VLDL (CHEBI:39027), Cholesterol (CHEBI:16113), HDL (CHEBI:47775), LDL (CHEBI:47774), Lipoprotein (CHEBI:6495), IDL (CHEBI:132933), Triglyceride (CHEBI:17855), Phospholipid (CHEBI:16247)

Diagram labels: Legend; Hepatocyte; Gene/protein; Metabolite
References:
- Go GW et al. (2012) Low-density lipoprotein receptor (LDLR) family orchestrates cholesterol homeostasis. Yale J Biol Med. PMID 22461740
- Feingold KR (2000) Introduction to Lipids and Lipoproteins . PMID 26247089
- Chait A et al. (2020) Remnants of the Triglyceride-Rich Lipoproteins, Diabetes, and Cardiovascular Disease. Diabetes. PMID 32198194
- Huang A et al. (2018) Sexually Dimorphic Regulation of EET Synthesis and Metabolism: Roles of Estrogen. Front Pharmacol. PMID 30420806
- Tosheska Trajkovska K et al. (2017) High-density lipoprotein metabolism and reverse cholesterol transport: strategies for raising HDL cholesterol. Anatol J Cardiol. PMID 28766509
- Geller AS et al. (2018) Genetic and secondary causes of severe HDL deficiency and cardiovascular disease. J Lipid Res. PMID 30333156
- Goldberg AS et al. (2012) Cholesteryl ester transfer protein inhibitors for dyslipidemia: focus on dalcetrapib. Drug Des Devel Ther. PMID 23055695
- Rhainds D et al. (2004) The role of scavenger receptor class B type I (SR-BI) in lipid trafficking. defining the rules for lipid traders. Int J Biochem Cell Biol. PMID 14592533
- Boughanem H et al. (2020) Association between theAPOA2rs3813627 Single Nucleotide Polymorphism and HDL and APOA1 Levels Through BMI. Biomedicines. PMID 32120838
- Ayhan H et al. (2017) SCARB1Gene Polymorphisms and HDL Subfractions in Coronary Artery Disease. In Vivo. PMID 28882953
- Liu M et al. (2019) N-terminal mutation of apoA-I and interaction with ABCA1 reveal mechanisms of nascent HDL biogenesis. J Lipid Res. PMID 30249788
- Burnett JR et al. (1993) Familial Lipoprotein Lipase Deficiency . PMID 20301485
- Wolska A et al. (2017) Apolipoprotein C-II: New findings related to genetics, biochemistry, and role in triglyceride metabolism. Atherosclerosis. PMID 29100061
- Obinata H et al. (2019) Identification of ApoA4 as a sphingosine 1-phosphate chaperone in ApoM- and albumin-deficient mice. J Lipid Res. PMID 31462513
- Gaudet D et al. (2014) Targeting APOC3 in the familial chylomicronemia syndrome. N Engl J Med. PMID 25470695
- Lucero D et al. (2020) Interleukin 10 promotes macrophage uptake of HDL and LDL by stimulating fluid-phase endocytosis. Biochim Biophys Acta Mol Cell Biol Lipids. PMID 31676439
- Todur SP et al. (2013) Association of CETP and LIPC Gene Polymorphisms with HDL and LDL Sub-fraction Levels in a Group of Indian Subjects: A Cross-Sectional Study. Indian J Clin Biochem. PMID 24426196